Organism: Sphingomonas gei. Proteins placed by automatic annotation (unreviewed entries).

Member: glycerol-3-phosphate dehydrogenase [NAD(P)(+)] (EC 1.1.1.94); glycerol-3-phosphate dehydrogenase (NAD(+)) (EC 1.1.1.8). Genes: gpsA (E5A73_10875, A0A4S1XAK6)
  sn-glycerol 3-phosphate + NAD(+) = dihydroxyacetone phosphate + NADH + H(+) [RHEA:11092]
  sn-glycerol 3-phosphate + NADP(+) = dihydroxyacetone phosphate + NADPH + H(+) [RHEA:11096]

Pathway: glycerophospholipid metabolism (membrane lipid metabolism) in Sphingomonas gei.
